miR-23-3p (seed UCACAUU)
Gallus gallus, TargetScanHuman 8.0

Members: gga-miR-23b-3p AUCACAUUGCCAGGGAUUACC

Method: default predictions from seed matches in 3' UTRs; a lower score predicts stronger repression; sites lie in this species' sequence aligned to the human 3' UTR, and genes are matched by the human symbol

Cumulative weighted context++ score -0.4 or lower (37):
- ASF1A (anti-silencing function 1A histone chaperone)
- ATP11C (ATPase phospholipid transporting 11C)
- CA2 (carbonic anhydrase 2)
- CCM2 (CCM2 scaffolding protein)
- CEMIP2 (cell migration inducing hyaluronidase 2)
- CFL2 (cofilin 2)
- CXCL5
- DLGAP1 (DLG associated protein 1)
- DNAJC6 (DnaJ heat shock protein family (Hsp40) member C6)
- ESRRG (estrogen related receptor gamma)
- HMGB2 (high mobility group box 2)
- HMGN4 (high mobility group nucleosomal binding domain 4)
- HOXA3 (homeobox A3)
- LAMP1 (lysosomal associated membrane protein 1)
- LRP5 (LDL receptor related protein 5)
- MCFD2 (multiple coagulation factor deficiency 2)
- NR6A1 (nuclear receptor subfamily 6 group A member 1)
- PLCXD3 (phosphatidylinositol specific phospholipase C X domain containing 3)
- PTGER4 (prostaglandin E receptor 4)
- RAB39B (RAB39B, member RAS oncogene family)
- RBL2 (RB transcriptional corepressor like 2)
- RBM25 (RNA binding motif protein 25)
- REEP1 (receptor accessory protein 1)
- RGS8 (regulator of G-protein signaling 8)
- SAFB (scaffold attachment factor B)
- SCN2A (sodium voltage-gated channel alpha subunit 2)
- SNN (stannin)
- SNX5 (sorting nexin 5)
- SPOPL (speckle type BTB/POZ protein like)
- THAP12 (THAP domain containing 12)
- TMEM273 (transmembrane protein 273)
- TNRC6A (trinucleotide repeat containing 6A)
- TOP1 (DNA topoisomerase I)
- TOX3 (TOX high mobility group box family member 3)
- TRIB1 (tribbles pseudokinase 1)
- WDR37 (WD repeat domain 37)
- YES1 (YES proto-oncogene 1, Src family tyrosine kinase)

Score from -0.4 to -0.2 (86):
ATRN, BCAT1, IRF2, KLF3, PIK3R3, GREM1, APBA2, DIP2C, BAZ2B, RAD21, SPOCK1, KPNA5, MTF1, HOXD10, DAPK1, EBF3, LRIG1, ELF2, NOL4, PDXDC1, NLGN4, GPRC5B, SETD2, EGLN1, TTC7B,
TGFBR3, ZBTB34, GAP43, TMEM131L, UPF2, FAM126B, EFNA5, TOX, NUAK1, RORA, SCAI, SPRY2, MAPRE1, HDGFRP3, SRSF10, ADNP, ZBTB18, LPP, WWP1, DUSP5, FBN2, QKI, OLA1, KDM6A, INTS6,
SOCS6, PPP2R5E, TENT5A, NCOA1, GNAZ, MYH2, DENND11, ZFHX4, CEBPA, STK4, LRCH1, PGRMC2, PTP4A2, C6orf62, MYH1, SPAST, CSNK2A2, SEMA6D, PJA2, FGD4, CTCF, ZFAND4, CNR1, WTAP, KPNA4,
KDM7A, PPP1R3B, MEIS1, ZIC1, PDPK1, TJP1, PDE4B, PDE7A, TNKS2, NACC2, DMTF1

Score weaker than -0.2, or not scored (358):
COLQ, PCDHAC2, JMJD1C, FOXP2, BACH2, CCZ1, CNOT2, TXLNG, ATXN1, USP24, ETNK1, NUFIP2, TSPAN12, CNOT6L, CNRV10, RCOR1, ID4, FNBP1L, MAML2, IPO5, ANKHD1, AMBRA1, FAM222B, EIF4E3, PSEN1,
FGF2, SIK1, SLC39A10, RTCB, ABL2, STRN3, DACH1, BCL9L, ISL1, IPMK, RTF1, CPEB3, MPP5, MON2, SEC14L1, FARSB, CBFA2T2, SOX6, NAA15, PCDHA5, SATB1, FMR1, STIM2, KLHDC2, CBLB,
SMS, CDC37L1, PTPRG, EEA1, ENC1, SLC25A36, HIC2, PPP1R12A, PYGO1, MITF, PNRC1, SESN3, STT3B, PITPNA, QSER1, PCDHA6, PCDHA3, ELAVL4, FBN1, SATB2, MEIS2, HAND2, SEH1L, CDK17, WT1,
CDK14, HHIP, AKT3, FBXO33, TGIF1, MTSS1, ZFHX3, PICALM, DST, NOL4L, CTAGE5, RLIM, ZMYM2, ARPP19, ERBIN, CCDC171, EPC1, CSMD1, HMGA2, PPARGC1A, CASK, TNRC6B, UBE2O, ELL2, HIPK3,
ACO1, ROBO2, CSNK2A1, ETV1, ARID3B, DOT1L, DHX15, THRB, ZNF292, WNK1, MAPRE2, ARL8B, RAB35, SIX5, FOXA1, PTPN4, TGFB2, KATNAL1, FOXK1, PCDHAC1, TARDBP, FGF14, RUNX1T1, YTHDF3, RSBN1,
CXCL12, TGFBR2, SIPA1L1, HELZ, GGNBP2, BICD2, NFIB, ARNT2, AGO2, CRTAP, LDB2, MDFIC, KMT5B, ANKRD17, SMURF2, MRS2, AGFG1, CCZ1B, UBE2R2, SPIN1, TRHDE, PCDHA12, CELF1, PTEN, MARCKSL1,
GPBP1, DENND5A, NPEPPS, MAP3K5, NEDD4L, SRPK2, RP5-1052I5.2, CMIP, ERBB4, CEP57, PCLO, CPEB4, PTPRN, HMGB3, JARID2, ADGRG2, UBE2D3, STAU2, POU4F1, CHDH, BNIP3L, ZCCHC2, PCDHA4, HNRNPH3, GSK3A,
ZEB1, BNC2, EXT1, TAB3, CTTNBP2NL, DLG2, CDH20, NKX2-1, ADGRL2, SLC4A4, MAP4K4, G3BP2, GRK5, SBNO1, PRDM1, FAF1, SOX11, VCAN, PPP3CA, INPP5A, TAX1BP1, EIF4ENIF1, ZBTB37, PKIA, ZC3H12C,
FIGN, RAI14, RNF2, BRWD1, SH3PXD2A, PCDHA9, SLCO3A1, STK40, RP11-407N17.3, HSP90B1, RAP1B, NCOA2, ZNF423, PTBP3, MFSD14A, PURA, CCND1, SOX5, SS18L1, NFIA, YWHAG, MAP7D1, NETO1, OTP, RAP1A,
ZNF652, ADAMTS5, TMEM33, ANKRD52, EML4, CHIC2, STRN, PCDHA1, AGO3, TANC2, CPEB2, KPNA3, SEC31B, ULK2, HIVEP2, CRIM1, PCDHA8, TULP4, EXOC5, CTNND2, MARCKS, DOCK7, PBRM1, ELK3, RBM47,
C1QL3, CLCN3, PCDH17, MBTD1, MAGI1, ASXL3, SEC24A, FBXO11, TAB2, EBF1, CHD7, RDH10, MACF1, MBD5, WASL, HIPK2, WASF3, CUL3, CALML4, MAP3K1, SLFN12, CCNT2, UTY, POGZ, PDGFA,
NLGN1, PCDHA11, SRGAP1, DLGAP2, PKP4, RAPGEF2, HAPLN1, MKX, PRPF4B, ANO4, SEC23IP, CRAMP1, HNRNPU, MAP7, ZNF839, DCUN1D4, XYLT1, CERT1, TNPO1, ADAM10, UBE2D1, MEF2A, MSL2, GRM5, KBTBD8,
SLC1A3, LHFPL2, HNRNPA2B1, DIP2A, SLC12A2, PPP4R3B, NUDT3, CCNL2, CAPRIN1, NEK6, LONRF3, ZBTB2, WAC, GLYR1, MET, TET2, SGIP1, TENM1, JCAD, CELF2, MTMR10, EYA1, TSHZ3, ZC3H13, TRMT5,
APPBP2, DOCK3, EPAS1, ABRAXAS2, ASAP1, SLFN12L, FRMD5, STAM, ZNF469, RBM27, PRKCE, JAG1, SGK1, PCDHA7, AUTS2, PDE3A, ZBTB44, PLAG1, NLK, PTPN11, RAB8B, ETF1, RBPMS2, PCDHA2, CASD1,
CAMLG, RNF219, CREBBP, LIN28B, KDM5A, TNRC6C, LRCH2, TLK1
